MapMan bin: Lipid metabolism > glycerolipid metabolism > phosphatidylethanolamine biosynthesis > mitochondrial phosphatidylserine decarboxylation pathway > phosphatidylserine-transfer-dependent route > UPS2-Mdm35 phospholipid transfer complex
Species: Manihot esculenta
Database: MapMan bin assignment (MapMan store resource 540)
Identifier: 5.2.4.3.1.1
Parent bin: Lipid metabolism > glycerolipid metabolism > phosphatidylethanolamine biosynthesis > mitochondrial phosphatidylserine decarboxylation pathway > phosphatidylserine-transfer-dependent route
Child terms with annotated genes: Lipid metabolism > glycerolipid metabolism > phosphatidylethanolamine biosynthesis > mitochondrial phosphatidylserine decarboxylation pathway > phosphatidylserine-transfer-dependent route > UPS2-Mdm35 phospholipid transfer complex > component UPS2 (1); Lipid metabolism > glycerolipid metabolism > phosphatidylethanolamine biosynthesis > mitochondrial phosphatidylserine decarboxylation pathway > phosphatidylserine-transfer-dependent route > UPS2-Mdm35 phospholipid transfer complex > component Mdm35 (1)

Lipid metabolism > glycerolipid metabolism > phosphatidylethanolamine biosynthesis > mitochondrial phosphatidylserine decarboxylation pathway > phosphatidylserine-transfer-dependent route > UPS2-Mdm35 phospholipid transfer complex > component UPS2 (1):
- LOC110618027 (AP2-like ethylene-responsive transcription factor PLT2)

Lipid metabolism > glycerolipid metabolism > phosphatidylethanolamine biosynthesis > mitochondrial phosphatidylserine decarboxylation pathway > phosphatidylserine-transfer-dependent route > UPS2-Mdm35 phospholipid transfer complex > component Mdm35 (1):
- LOC110603448 (uncharacterized protein At4g33100)
